# Carbon fixation in photosynthetic organisms - Mycobacterium leprae TN
KEGG pathway mle00710
Organism: Mycobacterium leprae TN (Prokaryotes > Bacteria > Actinomycetota > Mycobacterium)
Projected from a reference pathway through KEGG orthologs, so not all of it need apply to this organism.
Only part of this genome's gene assignments is listed here.
Class: Metabolism > Energy metabolism

[CAM (Crassulacean acid metabolism), dark (module M00168, complete in this genome)]
Step 1: Phosphoenolpyruvate + CO2 => Oxaloacetate. Orthophosphate + Oxaloacetate <=> H2O + Phosphoenolpyruvate + CO2 (R00345, EC 4.1.1.31). Catalysed by phosphoenolpyruvate carboxylase: ppc (ML0578).
Step 2: Oxaloacetate => (S)-Malate. (S)-Malate + NAD+ <=> Oxaloacetate + NADH + H+ (R00342, EC 1.1.1.37). Catalysed by malate dehydrogenase: mdh (ML1091).

[Reductive pentose phosphate cycle (Calvin cycle) (module M00165, partly present)]
Step 1: CO2 + D-Ribulose 1,5-bisphosphate => 3-Phospho-D-glycerate. Reaction R00024.
Step 2: 3-Phospho-D-glycerate => 3-Phospho-D-glyceroyl phosphate. ATP + 3-Phospho-D-glycerate <=> ADP + 3-Phospho-D-glyceroyl phosphate (R01512, EC 2.7.2.3). Catalysed by phosphoglycerate kinase: pgk (ML0571).
Step 3: 3-Phospho-D-glyceroyl phosphate => D-Glyceraldehyde 3-phosphate. D-Glyceraldehyde 3-phosphate + Orthophosphate + NAD+ <=> 3-Phospho-D-glyceroyl phosphate + NADH + H+ (R01061, EC 1.2.1.12). Catalysed by glyceraldehyde 3-phosphate dehydrogenase (phosphorylating): gap (ML0570).
Step 4: D-Glyceraldehyde 3-phosphate <=> Glycerone phosphate (R01015, EC 5.3.1.1). Catalysed by triosephosphate isomerase (TIM): tpi (ML0572).
Step 5: D-Glyceraldehyde 3-phosphate + Glycerone phosphate => D-Fructose 1,6-bisphosphate. D-Fructose 1,6-bisphosphate <=> Glycerone phosphate + D-Glyceraldehyde 3-phosphate (R01068, EC 4.1.2.13). Catalysed by fructose-bisphosphate aldolase, class II: fba (ML0286).
Step 6: D-Fructose 1,6-bisphosphate => D-Fructose 6-phosphate. D-Fructose 1,6-bisphosphate + H2O <=> D-Fructose 6-phosphate + Orthophosphate (R00762, EC 3.1.3.11). Catalysed by fructose-1,6-bisphosphatase II: ML1946.
Step 7: D-Fructose 6-phosphate + D-Glyceraldehyde 3-phosphate <=> D-Erythrose 4-phosphate + D-Xylulose 5-phosphate (R01067, EC 2.2.1.1). Catalysed by transketolase: tkt (ML0583).
Step 8: D-Erythrose 4-phosphate + Glycerone phosphate => Sedoheptulose 1,7-bisphosphate. Sedoheptulose 1,7-bisphosphate <=> Glycerone phosphate + D-Erythrose 4-phosphate (R01829, EC 4.1.2.13). Catalysed by fructose-bisphosphate aldolase, class II: fba.
Step 9: From the product of step 7: D-Erythrose 4-phosphate + D-Fructose 6-phosphate => Sedoheptulose 7-phosphate + D-Glyceraldehyde 3-phosphate. Sedoheptulose 7-phosphate + D-Glyceraldehyde 3-phosphate <=> D-Erythrose 4-phosphate + D-Fructose 6-phosphate (R08575, EC 2.2.1.2). Catalysed by transaldolase: tal (ML0582).
Step 10: From the product of step 8: Sedoheptulose 1,7-bisphosphate => Sedoheptulose 7-phosphate. Reaction R01845.
Step 11: Sedoheptulose 7-phosphate + D-Glyceraldehyde 3-phosphate <=> D-Ribose 5-phosphate + D-Xylulose 5-phosphate (R01641, EC 2.2.1.1). Catalysed by transketolase: tkt.
Step 12: D-Ribose 5-phosphate <=> D-Ribulose 5-phosphate (R01056, EC 5.3.1.6). Catalysed by ribose 5-phosphate isomerase B: ML1484.
Step 13: From the product of step 11: D-Xylulose 5-phosphate => D-Ribulose 5-phosphate. D-Ribulose 5-phosphate <=> D-Xylulose 5-phosphate (R01529, EC 5.1.3.1). Catalysed by ribulose-phosphate 3-epimerase: rpe (ML0554).
Step 14: D-Ribulose 5-phosphate => D-Ribulose 1,5-bisphosphate. Reaction R01523.

[Further reactions]
  Pyruvate => Phosphoenolpyruvate. ATP + Pyruvate + Orthophosphate <=> AMP + Phosphoenolpyruvate + Diphosphate (R00206, EC 2.7.9.1). Catalysed by pyruvate, orthophosphate dikinase: ppdK (ML0955).

[Modules complete in this genome]
  CAM (Crassulacean acid metabolism), dark (M00168)
